MapMan bin: Vesicle trafficking > post-Golgi trafficking > vesicle tethering > HOPS/CORVET tethering complexes > component VPS11
Species: Triticum aestivum
Database: MapMan bin assignment (PLAZA 5.0)
Identifier: 22.3.4.9.1
Parent bin: Vesicle trafficking > post-Golgi trafficking > vesicle tethering > HOPS/CORVET tethering complexes

Genes assigned to this bin (3):
- LOC123045293 (vacuolar protein-sorting-associated protein 11 homolog)
- LOC123053132 (vacuolar protein-sorting-associated protein 11 homolog)
- LOC123189041 (vacuolar protein-sorting-associated protein 11 homolog)
